A KEGG organism pathway
Organism: Actinoplanes friuliensis (Prokaryotes > Bacteria > Actinomycetota > Actinoplanes)
Projected from a reference pathway through KEGG orthologs, so not all of it need apply to this organism.

Genes
- AFR_02055: putative Ku70/Ku80 protein [K10979]
- AFR_23265: Ku protein [K10979]
- AFR_06270: putative ATP-dependent DNA ligase [K01971; EC 6.5.1.1]
- AFR_02060: putative ATP-dependent DNA ligase [K01971; EC 6.5.1.1]
- AFR_28570: DNA polymerase LigD ligase domain-containing protein [K01971; EC 6.5.1.1]
- AFR_02065: hypothetical protein [K01971; EC 6.5.1.1]
- AFR_24255: DNA ligase D [K01971; EC 6.5.1.1]
- AFR_33650: hypothetical protein [K01971; EC 6.5.1.1]

Name of this pathway: Non-homologous end-joining - Actinoplanes friuliensis
KEGG pathway afs03450
Class: Genetic Information Processing > Replication and repair
